A KEGG organism pathway
Organism: Candidatus Purcelliella pentastirinorum (Prokaryotes > Bacteria > Enterobacteria > Purcelliella)
Derived from the reference map by orthology, which does not show that the pathway is active here.

Reaction sequence 1
(1) Phosphatidate => CDP-diacylglycerol. CTP + Phosphatidate <=> Diphosphate + CDP-diacylglycerol (R01799, EC 2.7.7.41). Catalysed by phosphatidate cytidylyltransferase: C9I82_070.
(2) CDP-diacylglycerol => Phosphatidylserine. CDP-diacylglycerol + L-Serine <=> CMP + Phosphatidylserine (R01800, EC 2.7.8.8). Catalysed by CDP-diacylglycerol---serine O-phosphatidyltransferase: C9I82_364.
(3) Phosphatidylserine => Phosphatidylethanolamine. Phosphatidylserine <=> Phosphatidylethanolamine + CO2 (R02055, EC 4.1.1.65). Catalysed by phosphatidylserine decarboxylase: C9I82_265.

Further reactions
  1-Acyl-sn-glycerol 3-phosphate => Phosphatidate. Phosphatidate + CoA <=> 1-Acyl-sn-glycerol 3-phosphate + Acyl-CoA (R02241, EC 2.3.1.51). Catalysed by 1-acyl-sn-glycerol-3-phosphate acyltransferase: C9I82_237.
  sn-Glycerol 3-phosphate <=> Glycerone phosphate. sn-Glycerol 3-phosphate + FAD <=> Glycerone phosphate + FADH2 (R00848, EC 1.1.5.3). Catalysed by glycerol-3-phosphate dehydrogenase: C9I82_299.
  sn-Glycerol 3-phosphate => 1-Acyl-sn-glycerol 3-phosphate. sn-Glycerol 3-phosphate + Acyl-CoA <=> 1-Acyl-sn-glycerol 3-phosphate + CoA (R00851, EC 2.3.1.15). Catalysed by glycerol-3-phosphate O-acyltransferase: C9I82_260.
  CDP-diacylglycerol => Phosphatidylglycerophosphate. CDP-diacylglycerol + sn-Glycerol 3-phosphate <=> CMP + Phosphatidylglycerophosphate (R01801, EC 2.7.8.5). Catalysed by CDP-diacylglycerol---glycerol-3-phosphate 3-phosphatidyltransferase: C9I82_134.
  Phosphatidylglycerol => Cardiolipin. 2 Phosphatidylglycerol <=> Cardiolipin + Glycerol (R07390, EC 2.7.8.-). Catalysed by cardiolipin synthase A/B: C9I82_261.

This pathway is Glycerophospholipid metabolism - Candidatus Purcelliella pentastirinorum.
KEGG pathway ppet00564
Class: Metabolism > Lipid metabolism

Modules complete in this genome
  Phosphatidylethanolamine (PE) biosynthesis, PA => PS => PE (M00093)
